KBase model GCF_000018305.1: Amino sugar and nucleotide sugar metabolism
Organism: Caldivirga maquilingensis IC-167
8 reactions and 10 genes.
The model file names no subsystems; reactions are grouped by the subsystem or pathway that their identifiers have in BiGG, VMH, KEGG or MetaCyc, so a group may be only a fragment of its pathway.

1. N-Acetyl-D-glucosamine-6-phosphate amidohydrolase (rxn01484_c0), EC 3.5.1.25
   H2O + N-Acetyl-D-glucosamine 6-phosphate <-> Acetate + D-Glucosamine phosphate  (cytosol)
   Genes: nagA [CMAQ_RS01305]

2. D-Glucosamine 1-phosphate 1,6-phosphomutase (rxn01485_c0), EC 5.4.2.10
   D-Glucosamine1-phosphate <-> D-Glucosamine phosphate  (cytosol)
   Genes: CMAQ_RS09745 and glmM [CMAQ_RS08670]

3. UDP-6-sulfo-6-deoxyglucose sulfohydrolase (rxn04027_c0), EC 3.13.1.1
   UDP-glucose + Sulfite <-> H2O + UDP-6-sulfoquinovose  (cytosol)
   Genes: agl3 [CMAQ_RS07300]

4. Acetyl-CoA:D-glucosamine-1-phosphate N-acetyltransferase (rxn03638_c0), EC 2.3.1.157
   Acetyl-CoA + D-Glucosamine1-phosphate -> CoA + H+ + N-Acetyl-D-glucosamine1-phosphate  (cytosol)
   Genes: CMAQ_RS10345

5. UTP:N-acetyl-alpha-D-glucosamine-1-phosphate uridylyltransferase (rxn00293_c0), EC 2.7.7.23
   UTP + N-Acetyl-D-glucosamine1-phosphate <-> PPi + UDP-N-acetylglucosamine  (cytosol)
   Genes: CMAQ_RS10345

6. UDP-N-acetyl-D-glucosamine 4-epimerase (rxn00295_c0), EC 5.1.3.2, 5.1.3.7
   UDP-N-acetylglucosamine <-> UDP-N-acetyl-D-galactosamine  (cytosol)
   Genes: CMAQ_RS07495 and CMAQ_RS04425 and CMAQ_RS07435 and CMAQ_RS02780 and CMAQ_RS07585

7. Phosphoenolpyruvate:UDP-N-acetyl-D-glucosamine 1-carboxyvinyl-transferase (rxn00461_c0), EC 2.5.1.7
   UDP-N-acetylglucosamine + Phosphoenolpyruvate -> Phosphate + UDP-N-acetylglucosamine enolpyruvate  (cytosol)

8. UDP-N-acetylmuramate:NADP+ oxidoreductase (rxn02285_c0), EC 1.1.1.158, 1.3.1.98
   NADPH + H+ + UDP-N-acetylglucosamine enolpyruvate -> NADP + UDP-MurNAc  (cytosol)

Genes: CMAQ_RS07495, CMAQ_RS04425, CMAQ_RS07435, CMAQ_RS02780, CMAQ_RS07585, nagA, agl3, CMAQ_RS10345, CMAQ_RS09745, glmM